# DNA damage response > DNA-protein crosslink (DPC) repair > protein component peptidase (WSS1a)

Organism: Marchantia polymorpha
Source: MapMan bin assignment (PLAZA 5.0)

Genes assigned to this bin (1):
- Mapoly0109s0050

Identifier: 14.10.2
Parent bin: DNA damage response > DNA-protein crosslink (DPC) repair
